Phospholipid metabolism in Caballeronia temeraria

Class: Lipid metabolism. Proteins placed by automatic annotation (unreviewed entries).

Member: acyl phosphate:glycerol-3-phosphate acyltransferase (EC 2.3.1.275). Genes: plsY (AWB76_05073, A0A158C3Q2)
  an acyl phosphate + sn-glycerol 3-phosphate = a 1-acyl-sn-glycero-3-phosphate + phosphate [RHEA:34075]
Member: phosphate acyltransferase (EC 2.3.1.274). Genes: plsX (AWB76_04216, A0A158BHL7)
  a fatty acyl-[ACP] + phosphate = an acyl phosphate + holo-[ACP] [RHEA:42292]
